A KEGG organism pathway
Organism: Scylla paramamosain (green mud crab) (Eukaryotes > Animals > other Arthropods > Crustaceans)
Projected from a reference pathway through KEGG orthologs, so not all of it need apply to this organism.
Only part of this genome's gene assignments is listed here.

[Genes]
- CkIIbeta (135110901): casein kinase II subunit beta [K03115]
- Pop5 (135094964): ribonuclease P/MRP protein subunit POP5 [K03537; EC 3.1.26.5]
- Pop4 (135105637): ribonuclease P protein subunit POP4 [K03538; EC 3.1.26.5]
- drosha (135093564): ribonuclease III [K03685; EC 3.1.26.3]
- Non1 (135102316): nucleolar GTP-binding protein [K06943]
- RIOK1 (135105217): RIO kinase 1 [K07178; EC 2.7.11.1]
- RIOK2 (135105690): RIO kinase 2 [K07179; EC 2.7.11.1]
- Nmd3 (135114029): 60S ribosomal export protein NMD3 [K07562]
- NHP2 (135104467): H/ACA ribonucleoprotein complex subunit 2 [K11129]
- Nop60B (135115251): H/ACA ribonucleoprotein complex subunit 4 [K11131; EC 5.4.99.-]
- 135109954: RNA-binding protein NOB1 [K11883]
- pcm (135115398): 5'-3' exoribonuclease 1 [K12618; EC 3.1.13.-]
- Rat1 (135105098): 5'-3' exoribonuclease 2 [K12619; EC 3.1.13.-]
- hoip (135111149): U4/U6 small nuclear ribonucleoprotein SNU13 [K12845]
- Nxt1 (135113026): NTF2-related export protein 1/2 [K14285]
- emb (135111758): exportin-1 [K14290]
- 135115999: ribonuclease P/MRP protein subunit RPP20 [K14527; EC 3.1.26.5]
- 135112196: ribosome assembly protein 1 [K14536; EC 3.6.5.-]
- Ns2 (135105972): nuclear GTP-binding protein [K14537]
- Ns3 (135115442): large subunit GTPase 1 [K14539; EC 3.6.1.-]
- Mat89Ba (135114789): U3 small nucleolar RNA-associated protein 22 [K14544]
- 135093058: ribosomal RNA-processing protein 7 [K14545]
- 135114765: U3 small nucleolar RNA-associated protein 5 [K14546]
- l(3)72Dn (135089103): U3 small nucleolar RNA-associated protein 4 [K14548]
- 135116521: U3 small nucleolar RNA-associated protein 15 [K14549]
- l(2)05287 (135111606): NET1-associated nuclear protein 1 (U3 small nucleolar RNA-associated protein 17) [K14552]
- wcd (135108573): U3 small nucleolar RNA-associated protein 18 [K14553]
- 135115052: U3 small nucleolar RNA-associated protein 21 [K14554]
- 135106499: U3 small nucleolar RNA-associated protein 13 [K14555]
- 135093684: U3 small nucleolar RNA-associated protein 12 [K14556]
- 135099103: U3 small nucleolar RNA-associated protein MPP10 [K14559]
- 135107678: U3 small nucleolar ribonucleoprotein protein IMP3 [K14560]
- Fib (135111588): rRNA 2'-O-methyltransferase fibrillarin [K14563; EC 2.1.1.-]
- nop5 (135106377): nucleolar protein 58 [K14565]
- Bka (135100005): U3 small nucleolar RNA-associated protein 24 [K14566]
- 135110487: U3 small nucleolar RNA-associated protein 14 [K14567]
- 135100697: ribosome biogenesis protein BMS1 [K14569]
- Rexo5 (135089676): RNA exonuclease [K14570; EC 3.1.-.-]
- 135095072: ribosome biogenesis ATPase [K14571]
- 135102930: nucleolar protein 4 [K14573]
- Sbds (135115300): ribosome maturation protein SDO1 [K14574]
- 135115291: ATPase family gene 2 protein homolog A [K14575]
- Ak6 (135111010): adenylate kinase [K18532; EC 2.7.4.3]

Name of this pathway: Ribosome biogenesis in eukaryotes - Scylla paramamosain (green mud crab)
KEGG pathway sprm03008
Class: Genetic Information Processing > Translation
